Organism: Ignisphaera aggregans DSM 17230. Proteins placed by automatic annotation (unreviewed entries).

Member: archaetidylinositol phosphate synthase (EC 2.7.8.39). Genes: Igag_1942 (E0STE9)
  CDP-2,3-bis-O-(phytanyl)-sn-glycerol + 1D-myo-inositol 3-phosphate = saturated 1-archaetidyl-1D-myo-inositol 3-phosphate + CMP + H(+) [RHEA:36823]

Pathway: phospholipid metabolism (lipid metabolism) in Ignisphaera aggregans DSM 17230.
